Organism: Saccharomyces kudriavzevii IFO 1802. Proteins placed by automatic annotation (unreviewed entries).

Member: tRNA (guanine(46)-N(7))-methyltransferase (EC 2.1.1.33). Genes: YDL201W (SKUD_153506, J4TUB5)
  guanosine(46) in tRNA + S-adenosyl-L-methionine = N(7)-methylguanosine(46) in tRNA + S-adenosyl-L-homocysteine [RHEA:42708]

Pathway: N(7)-methylguanine-tRNA biosynthesis (trna modification) in Saccharomyces kudriavzevii IFO 1802.
